Organism: Lactococcus garvieae Lg2. Proteins placed by automatic annotation (unreviewed entries).

Sub-pathway: AMP from IMP
Step 1 of 2: adenylosuccinate synthase (EC 6.3.4.4). Genes: purA (LCGL_1700, F9VFQ9)
  IMP + L-aspartate + GTP = N(6)-(1,2-dicarboxyethyl)-AMP + GDP + phosphate + 2 H(+) [RHEA:15753]
Step 2 of 2: adenylosuccinate lyase (EC 4.3.2.2). Genes: LCGL_0565 (F9VCH4)
  N(6)-(1,2-dicarboxyethyl)-AMP = fumarate + AMP [RHEA:16853]
  (2S)-2-[5-amino-1-(5-phospho-beta-D-ribosyl)imidazole-4-carboxamido]succinate = 5-amino-1-(5-phospho-beta-D-ribosyl)imidazole-4-carboxamide + fumarate [RHEA:23920]

Pathway: AMP biosynthesis via de novo pathway (purine metabolism) in Lactococcus garvieae Lg2.
